# Protein translocation > chloroplast > inner envelope TIC translocation system > TIC-20 complex > component Tic20-I/IV

Organism: Brachypodium distachyon
Source: MapMan bin assignment (PLAZA 5.0)

Genes assigned to this bin (2):
- LOC100826365 (protein TIC 20-I, chloroplastic)
- LOC104584251 (protein TIC 20-I, chloroplastic)

Identifier: 23.1.3.1.1
Parent bin: Protein translocation > chloroplast > inner envelope TIC translocation system > TIC-20 complex
